L-arginine biosynthesis in Thalassovita mangrovi

Class: Amino-acid biosynthesis. Proteins placed by automatic annotation (unreviewed entries).

Sub-pathway: N(2)-acetyl-L-ornithine from L-glutamate
Step 1 of 4: amino-acid N-acetyltransferase (EC 2.3.1.1); glutamate N-acetyltransferase (EC 2.3.1.35). Genes: argJ (GR167_08810, A0A6L8LHD7)
  L-glutamate + acetyl-CoA = N-acetyl-L-glutamate + CoA + H(+) [RHEA:24292]
  N(2)-acetyl-L-ornithine + L-glutamate = N-acetyl-L-glutamate + L-ornithine [RHEA:15349]
Step 2 of 4: acetylglutamate kinase (EC 2.7.2.8). Genes: argB (GR167_18575, A0A6L8LVZ7)
  N-acetyl-L-glutamate + ATP = N-acetyl-L-glutamyl 5-phosphate + ADP [RHEA:14629]
Step 3 of 4: N-acetyl-gamma-glutamyl-phosphate reductase (EC 1.2.1.38). Genes: argC (GR167_04895, A0A6L8LEX9), argC (GR167_05265, A0A6L8LFA5)
  N-acetyl-L-glutamate 5-semialdehyde + phosphate + NADP(+) = N-acetyl-L-glutamyl 5-phosphate + NADPH + H(+) [RHEA:21588]
Step 4 of 4: acetylornithine transaminase (EC 2.6.1.11). Genes: argD (GR167_15155, A0A6L8LLA0)
  N(2)-acetyl-L-ornithine + 2-oxoglutarate = N-acetyl-L-glutamate 5-semialdehyde + L-glutamate [RHEA:18049]

Sub-pathway: carbamoyl phosphate from bicarbonate
Step 1 of 1: carbamoyl-phosphate synthase (glutamine-hydrolyzing) (EC 6.3.5.5). Genes: carA (GR167_05290, A0A6L8LNJ9)
  hydrogencarbonate + L-glutamine + 2 ATP + H2O = carbamoyl phosphate + L-glutamate + 2 ADP + phosphate + 2 H(+) [RHEA:18633]
  L-glutamine + H2O = L-glutamate + NH4(+) [RHEA:15889]
Step 1 of 1: carbamoyl-phosphate synthase (glutamine-hydrolyzing) (EC 6.3.5.5); carbamoyl-phosphate synthase (ammonia) (EC 6.3.4.16). Genes: carB (GR167_15285, A0A6L8LKV2)
  hydrogencarbonate + L-glutamine + 2 ATP + H2O = carbamoyl phosphate + L-glutamate + 2 ADP + phosphate + 2 H(+) [RHEA:18633]
  hydrogencarbonate + NH4(+) + 2 ATP = carbamoyl phosphate + 2 ADP + phosphate + 2 H(+) [RHEA:18029]

Sub-pathway: L-arginine from L-ornithine and carbamoyl phosphate
Step 2 of 3: argininosuccinate synthase (EC 6.3.4.5). Genes: argG (GR167_08670, A0A6L8LK54)
  L-citrulline + L-aspartate + ATP = 2-(N(omega)-L-arginino)succinate + AMP + diphosphate + H(+) [RHEA:10932]
Step 3 of 3: argininosuccinate lyase (EC 4.3.2.1). Genes: argH (GR167_18110, A0A6L8LMF9)
  2-(N(omega)-L-arginino)succinate = fumarate + L-arginine [RHEA:24020]
